MapMan bin: 28 > 1 > 1 > 2
Species: Solanum tuberosum
Database: MapMan bin assignment (Mercator4 v7, UniTato)
Identifier: 28.1.1.2
Parent bin: Plant reproduction > gametogenesis > male gametophyt

Genes assigned to this bin (2):
- Soltu.DM.06G017600
- Soltu.DM.04G026510
